A KEGG organism pathway
Organism: Bremerella volcania (Prokaryotes > Bacteria > Planctomycetota > Bremerella)
Genes are placed on KEGG's reference pathway by orthology. The organism may not use every step.

Reaction sequence 1
1) beta-D-Glucose 6-phosphate => D-Glucono-1,5-lactone 6-phosphate. beta-D-Glucose 6-phosphate + NADP+ <=> D-Glucono-1,5-lactone 6-phosphate + NADPH + H+ (R02736, EC 1.1.1.363, 1.1.1.49). Catalysed by glucose-6-phosphate 1-dehydrogenase: zwf (Pan97_21990). Alternatively: beta-D-Glucose 6-phosphate + NAD+ <=> D-Glucono-1,5-lactone 6-phosphate + NADH + H+ (R10907, EC 1.1.1.363). Catalysed by glucose-6-phosphate 1-dehydrogenase: zwf.
2) D-Glucono-1,5-lactone 6-phosphate => 6-Phospho-D-gluconate. D-Glucono-1,5-lactone 6-phosphate + H2O <=> 6-Phospho-D-gluconate (R02035, EC 3.1.1.31). Catalysed by 6-phosphogluconolactonase: pgl (Pan97_52900).
3) 6-Phospho-D-gluconate => D-Ribulose 5-phosphate. 6-Phospho-D-gluconate + NADP+ <=> D-Ribulose 5-phosphate + CO2 + NADPH + H+ (R01528, EC 1.1.1.44). Catalysed by 6-phosphogluconate dehydrogenase: gndA (Pan97_21970). Alternatively: 6-Phospho-D-gluconate + NAD+ <=> D-Ribulose 5-phosphate + CO2 + NADH + H+ (R10221, EC 1.1.1.343). Catalysed by 6-phosphogluconate dehydrogenase: gndA.
4) D-Ribulose 5-phosphate <=> D-Xylulose 5-phosphate (R01529, EC 5.1.3.1). Catalysed by ribulose-phosphate 3-epimerase: rpe_1 (Pan97_06670), rpe_3 (Pan97_48480).
5) From the product of step 3: D-Ribulose 5-phosphate <=> D-Ribose 5-phosphate. D-Ribose 5-phosphate <=> D-Ribulose 5-phosphate (R01056, EC 5.3.1.6). Catalysed by ribose 5-phosphate isomerase B: ywlF_1 (Pan97_16120), ywlF_2 (Pan97_44090), rpiB (Pan97_49060).
6) D-Ribose 5-phosphate + D-Xylulose 5-phosphate <=> Sedoheptulose 7-phosphate + D-Glyceraldehyde 3-phosphate. Sedoheptulose 7-phosphate + D-Glyceraldehyde 3-phosphate <=> D-Ribose 5-phosphate + D-Xylulose 5-phosphate (R01641, EC 2.2.1.1). Catalysed by transketolase: tkt (Pan97_44840).
7) Sedoheptulose 7-phosphate + D-Glyceraldehyde 3-phosphate <=> D-Erythrose 4-phosphate + D-Fructose 6-phosphate (R08575, EC 2.2.1.2). Catalysed by transaldolase: tal (Pan97_52010).
8) D-Erythrose 4-phosphate + D-Xylulose 5-phosphate <=> D-Fructose 6-phosphate + D-Glyceraldehyde 3-phosphate. D-Fructose 6-phosphate + D-Glyceraldehyde 3-phosphate <=> D-Erythrose 4-phosphate + D-Xylulose 5-phosphate (R01067, EC 2.2.1.1). Catalysed by transketolase: tkt.
9) D-Fructose 6-phosphate <=> alpha-D-Glucose 6-phosphate. alpha-D-Glucose 6-phosphate <=> D-Fructose 6-phosphate (R13199, EC 5.3.1.9). Catalysed by glucose-6-phosphate isomerase: pgi_2 (Pan97_33820).
10) alpha-D-Glucose 6-phosphate <=> beta-D-Glucose 6-phosphate (R02739, EC 5.3.1.9). Catalysed by glucose-6-phosphate isomerase: pgi_2.

Reaction sequence 2 (genes listed for only part of it)
1) D-Ribulose 5-phosphate + Formaldehyde <=> D-arabino-Hex-3-ulose 6-phosphate. Reaction R05338. No gene is listed for this step.
2) D-arabino-Hex-3-ulose 6-phosphate <=> D-Fructose 6-phosphate. Reaction R05339. No gene is listed for this step.
3) D-Fructose 6-phosphate => D-Fructose 1,6-bisphosphate. ATP + D-Fructose 6-phosphate <=> ADP + D-Fructose 1,6-bisphosphate (R00756, EC 2.7.1.11). Catalysed by 6-phosphofructokinase 2: pfkB (Pan97_15810); ATP-dependent phosphofructokinase / diphosphate-dependent phosphofructokinase: pfkA_1 (Pan97_18800), pfkA_2 (Pan97_21950).
4) D-Fructose 1,6-bisphosphate <=> D-Glyceraldehyde 3-phosphate. D-Fructose 1,6-bisphosphate <=> Glycerone phosphate + D-Glyceraldehyde 3-phosphate (R01068, EC 4.1.2.13). Catalysed by fructose-bisphosphate aldolase, class I: fda_1 (Pan97_33830); fructose-bisphosphate aldolase, class II: fda_2 (Pan97_49530); fructose-bisphosphate aldolase / 6-deoxy-5-ketofructose 1-phosphate synthase: fbaB (Pan97_15820).

Further reactions
* 2-Dehydro-3-deoxy-6-phospho-D-gluconate <=> D-Glyceraldehyde 3-phosphate + Pyruvate (R05605, EC 4.1.2.14). Catalysed by 2-dehydro-3-deoxyphosphogluconate aldolase / (4S)-4-hydroxy-2-oxoglutarate aldolase: kdgA (Pan97_13340).
* D-Ribose 5-phosphate <=> 5-Phospho-alpha-D-ribose 1-diphosphate. ATP + D-Ribose 5-phosphate <=> AMP + 5-Phospho-alpha-D-ribose 1-diphosphate (R01049, EC 2.7.6.1). Catalysed by ribose-phosphate pyrophosphokinase: prs (Pan97_44580).
* D-Fructose 6-phosphate <=> D-Fructose 1,6-bisphosphate. Diphosphate + D-Fructose 6-phosphate <=> Orthophosphate + D-Fructose 1,6-bisphosphate (R00764, EC 2.7.1.90). Catalysed by ATP-dependent phosphofructokinase / diphosphate-dependent phosphofructokinase: pfkA_1, pfkA_2.
* D-Fructose 1,6-bisphosphate => D-Fructose 6-phosphate. D-Fructose 1,6-bisphosphate + H2O <=> D-Fructose 6-phosphate + Orthophosphate (R00762, EC 3.1.3.11). Catalysed by fructose-1,6-bisphosphatase III: fbp (Pan97_06750).
* alpha-D-Glucose 6-phosphate <=> beta-D-Fructose 6-phosphate (R02740, EC 5.3.1.9). Catalysed by glucose-6-phosphate isomerase: pgi_2.
* D-Glycerate => 2-Phospho-D-glycerate. D-Glycerate + ATP <=> 2-Phospho-D-glycerate + ADP (R08572, EC 2.7.1.165). Catalysed by glycerate 2-kinase: ttuD (Pan97_51030).
* D-Glucono-1,5-lactone => D-Gluconic acid. D-Glucono-1,5-lactone + H2O <=> D-Gluconic acid (R01519, EC 3.1.1.17). Catalysed by gluconolactonase: gnl_1 (Pan97_07510), gnl_4 (Pan97_35990), gnl_5 (Pan97_42810).
* D-Ribose <=> D-Ribose 5-phosphate. ATP + D-Ribose <=> ADP + D-Ribose 5-phosphate (R01051, EC 2.7.1.15). Catalysed by ribokinase: rbsK (Pan97_27060).
* alpha-D-Ribose 1-phosphate <=> D-Ribose 5-phosphate (R01057, EC 5.4.2.2). Catalysed by phosphoglucomutase: pgcA (Pan97_40480).
* beta-D-Glucose <=> D-Glucono-1,5-lactone. beta-D-Glucose + NAD+ <=> D-Glucono-1,5-lactone + NADH + H+ (R01520, EC 1.1.1.47). Catalysed by glucose 1-dehydrogenase: ycdF_1 (Pan97_00270).
* beta-D-Glucose <=> D-Glucono-1,5-lactone. beta-D-Glucose + NADP+ <=> D-Glucono-1,5-lactone + NADPH + H+ (R01521, EC 1.1.1.47). Catalysed by glucose 1-dehydrogenase: ycdF_1.
* 2-Deoxy-D-ribose 5-phosphate <=> D-Glyceraldehyde 3-phosphate. 2-Deoxy-D-ribose 5-phosphate <=> D-Glyceraldehyde 3-phosphate + Acetaldehyde (R01066, EC 4.1.2.4). Catalysed by deoxyribose-phosphate aldolase: deoC2 (Pan97_09740).
* Deoxyribose <=> 2-Deoxy-D-ribose 5-phosphate. 2-Deoxy-D-ribose 5-phosphate + ADP <=> Deoxyribose + ATP (R02750, EC 2.7.1.15). Catalysed by ribokinase: rbsK.
* D-Glucose => D-Glucono-1,5-lactone. D-Glucose + Ubiquinone <=> D-Glucono-1,5-lactone + Ubiquinol (R06620, EC 1.1.5.2). Catalysed by quinoprotein glucose dehydrogenase: gdhB_2 (Pan97_47810).

Other genes on the map
* adhA_2 (Pan97_30250): putative formaldehyde dehydrogenase AdhA [K22969; EC 1.1.1.47]

The pathway described above: Pentose phosphate pathway - Bremerella volcania
KEGG pathway bvo00030
Class: Metabolism > Carbohydrate metabolism

The pentose phosphate pathway is a process of glucose turnover that produces NADPH as reducing equivalents and pentoses as essential parts of nucleotides. There are two different phases in the pathway. One is irreversible oxidative phase in which glucose-6P is converted to ribulose-5P by oxidative decarboxylation, and NADPH is generated. The other is reversible non-oxidative phase in which phosphorylated sugars are interconverted to generate xylulose-5P, ribulose-5P, and ribose-5P. Phosphoribosyl pyrophosphate (PRPP) formed from ribose-5P is an activated compound used in the biosynthesis of histidine and purine/pyrimidine nucleotides. This pathway map also shows the Entner-Doudoroff pathway where 6-P-gluconate is dehydrated and then cleaved into pyruvate and glyceraldehyde-3P.

Modules complete in this genome
* Pentose phosphate pathway (Pentose phosphate cycle) (M00004)
* PRPP biosynthesis, ribose-5P => PRPP (M00005)
* Pentose phosphate pathway, oxidative phase, glucose-6P => ribulose-5P (M00006)
* Pentose phosphate pathway, non-oxidative phase, fructose-6P => ribose-5P (M00007)
